# RNA processing > pre-mRNA splicing > U2-type-intron-specific major spliceosome > U2 small nuclear ribonucleoprotein particle (snRNP) > splicing factor 3B complex > component SF3B5

Organism: Acer truncatum
Source: MapMan bin assignment (PLAZA 5.0)

Genes assigned to this bin (2):
- Atru.chr4.2046
- Atru.chr4.2043

Identifier: 16.2.1.2.4.5
Parent bin: RNA processing > pre-mRNA splicing > U2-type-intron-specific major spliceosome > U2 small nuclear ribonucleoprotein particle (snRNP) > splicing factor 3B complex
